L-histidine biosynthesis in Fusarium oligoseptatum

Class: Amino-acid biosynthesis. Proteins placed by automatic annotation (unreviewed entries).

Sub-pathway: L-histidine from 5-phospho-alpha-D-ribose 1-diphosphate
Step 1 of 9: ATP phosphoribosyltransferase (EC 2.4.2.17). Genes: CEP52_003167 (A0A428UA57)
  1-(5-phospho-beta-D-ribosyl)-ATP + diphosphate = 5-phospho-alpha-D-ribose 1-diphosphate + ATP [RHEA:18473]
Step 3 of 9: phosphoribosyl-AMP cyclohydrolase (EC 3.5.4.19); phosphoribosyl-ATP diphosphatase (EC 3.6.1.31); histidinol dehydrogenase (EC 1.1.1.23). Genes: CEP52_003491 (A0A428U8P2)
  1-(5-phospho-beta-D-ribosyl)-5'-AMP + H2O = 1-(5-phospho-beta-D-ribosyl)-5-[(5-phospho-beta-D-ribosylamino)methylideneamino]imidazole-4-carboxamide [RHEA:20049]
  1-(5-phospho-beta-D-ribosyl)-ATP + H2O = 1-(5-phospho-beta-D-ribosyl)-5'-AMP + diphosphate + H(+) [RHEA:22828]
  L-histidinol + 2 NAD(+) + H2O = L-histidine + 2 NADH + 3 H(+) [RHEA:20641]
Step 4 of 9: 1-(5-phosphoribosyl)-5-[(5-phosphoribosylamino)methylideneamino]imidazole-4-carboxamide isomerase (EC 5.3.1.16). Genes: CEP52_001701 (A0A428UHN9)
  1-(5-phospho-beta-D-ribosyl)-5-[(5-phospho-beta-D-ribosylamino)methylideneamino]imidazole-4-carboxamide = 5-[(5-phospho-1-deoxy-D-ribulos-1-ylimino)methylamino]-1-(5-phospho-beta-D-ribosyl)imidazole-4-carboxamide [RHEA:15469]
Step 5 of 9: imidazole glycerol-phosphate synthase (EC 4.3.2.10); glutaminase (EC 3.5.1.2). Genes: CEP52_014095 (A0A428SQ90)
  5-[(5-phospho-1-deoxy-D-ribulos-1-ylimino)methylamino]-1-(5-phospho-beta-D-ribosyl)imidazole-4-carboxamide + L-glutamine = D-erythro-1-(imidazol-4-yl)glycerol 3-phosphate + 5-amino-1-(5-phospho-beta-D-ribosyl)imidazole-4-carboxamide + L-glutamate + H(+) [RHEA:24793]
  L-glutamine + H2O = L-glutamate + NH4(+) [RHEA:15889]
Step 6 of 9: imidazoleglycerol-phosphate dehydratase (EC 4.2.1.19). Genes: CEP52_000892 (A0A428UMA6)
  D-erythro-1-(imidazol-4-yl)glycerol 3-phosphate = 3-(imidazol-4-yl)-2-oxopropyl phosphate + H2O [RHEA:11040]
Step 8 of 9: histidinol-phosphatase (EC 3.1.3.15). Genes: CEP52_001387 (A0A428UJ85)
  L-histidinol phosphate + H2O = L-histidinol + phosphate [RHEA:14465]
Step 9 of 9: histidinol dehydrogenase (EC 1.1.1.23). Genes: CEP52_011923 (A0A428T0V8), CEP52_006917 (A0A428TQP1)
  L-histidinol + 2 NAD(+) + H2O = L-histidine + 2 NADH + 3 H(+) [RHEA:20641]
